Taurine and hypotaurine metabolism - Pedobacter gandavensis
KEGG pathway pgj00430
Organism: Pedobacter gandavensis (Prokaryotes > Bacteria > Bacteroidota > Pedobacter)
Derived from the reference map by orthology, which does not show that the pathway is active here.
Class: Metabolism > Metabolism of other amino acids

[Reactions]
* Acetyl phosphate <=> Acetate. ATP + Acetate <=> ADP + Acetyl phosphate (R00315, EC 2.7.2.1). Catalysed by acetate kinase: QG516_25390.
* Taurine => 5-L-Glutamyl-taurine. (5-L-Glutamyl)-peptide + Taurine <=> Peptide + 5-L-Glutamyl-taurine (R01687, EC 2.3.2.2). Catalysed by gamma-glutamyltranspeptidase / glutathione hydrolase: QG516_00390, ggt (QG516_12405).
* L-Alanine <=> Pyruvate. L-Alanine + NAD+ + H2O <=> Pyruvate + Ammonia + NADH + H+ (R00396, EC 1.4.1.1). Catalysed by alanine dehydrogenase: QG516_14690.
